A KEGG organism pathway
Organism: Mycoplasma mycoides subsp. mycoides izsam_mm5713 (Prokaryotes > Bacteria > Mycoplasmatota > Mycoplasma)
Projected from a reference pathway through KEGG orthologs, so not all of it need apply to this organism.

[Reactions]
  Glycine => L-Serine. 5,10-Methylenetetrahydrofolate + Glycine + H2O <=> Tetrahydrofolate + L-Serine (R00945, EC 2.1.2.1). Catalysed by glycine hydroxymethyltransferase: glyA (mycmycITA_00944).
  Glycine => Ammonia. Glycine + Tetrahydrofolate + NAD+ <=> 5,10-Methylenetetrahydrofolate + Ammonia + CO2 + NADH + H+ (R01221, EC 1.4.1.27). Catalysed by dihydrolipoyl dehydrogenase: trxB_1 (mycmycITA_00578), mycmycITA_00295.

The pathway described above: Glyoxylate and dicarboxylate metabolism - Mycoplasma mycoides subsp. mycoides izsam_mm5713
KEGG pathway mmyi00630
Class: Metabolism > Carbohydrate metabolism
